# Thiamine metabolism - Shewanella rhizosphaerae
KEGG pathway srhs00730
Organism: Shewanella rhizosphaerae (Prokaryotes > Bacteria > other Gammaproteobacteria > Shewanella)
Projected from a reference pathway through KEGG orthologs, so not all of it need apply to this organism.
Class: Metabolism > Metabolism of cofactors and vitamins

Thiamine biosynthesis, prokaryotes, AIR (+ DXP/tyrosine) => TMP/TPP (module M00127, complete in this genome):
(1) Sulfur-carrier protein => Adenylyl-[sulfur-carrier protein]. Sulfur-carrier protein + ATP <=> Adenylyl-[sulfur-carrier protein] + Diphosphate (R07459, EC 2.7.7.73). Catalysed by sulfur carrier protein ThiS adenylyltransferase: K0I63_10865.
(2) Adenylyl-[sulfur-carrier protein] => Thiocarboxy-[sulfur-carrier protein]. [Enzyme]-S-sulfanylcysteine + Adenylyl-[sulfur-carrier protein] + Reduced acceptor <=> AMP + Thiocarboxy-[sulfur-carrier protein] + [Enzyme]-cysteine + Acceptor (R07461, EC 2.8.1.4). Catalysed by tRNA uracil 4-sulfurtransferase: thiI (K0I63_14300).
(3) New starting compound: L-Tyrosine => Iminoglycine. L-Tyrosine + S-Adenosyl-L-methionine + Reduced acceptor <=> Iminoglycine + 4-Cresol + 5'-Deoxyadenosine + L-Methionine + Acceptor (R10246, EC 4.1.99.19). Catalysed by 2-iminoacetate synthase: thiH (K0I63_10850).
(4) 1-Deoxy-D-xylulose 5-phosphate + Iminoglycine + Thiocarboxy-[sulfur-carrier protein] => 2-[(2R,5Z)-2-Carboxy-4-methylthiazol-5(2H)-ylidene]ethyl phosphate. 1-Deoxy-D-xylulose 5-phosphate + Iminoglycine + Thiocarboxy-[sulfur-carrier protein] <=> 2-[(2R,5Z)-2-Carboxy-4-methylthiazol-5(2H)-ylidene]ethyl phosphate + Sulfur-carrier protein + 2 H2O (R10247, EC 2.8.1.10). Catalysed by thiazole synthase: K0I63_10855.
(5) 2-[(2R,5Z)-2-Carboxy-4-methylthiazol-5(2H)-ylidene]ethyl phosphate => 2-(2-Carboxy-4-methylthiazol-5-yl)ethyl phosphate. Reaction R09977. No gene is listed for this step.
(6) New starting compound: Aminoimidazole ribotide => 4-Amino-2-methyl-5-(phosphooxymethyl)pyrimidine. Aminoimidazole ribotide + S-Adenosyl-L-methionine <=> 4-Amino-2-methyl-5-(phosphooxymethyl)pyrimidine + 5'-Deoxyadenosine + L-Methionine + Formate + CO (R03472, EC 4.1.99.17). Catalysed by phosphomethylpyrimidine synthase: thiC (K0I63_10875).
(7) 4-Amino-2-methyl-5-(phosphooxymethyl)pyrimidine => 4-Amino-5-hydroxymethyl-2-methylpyrimidine diphosphate. ATP + 4-Amino-2-methyl-5-(phosphooxymethyl)pyrimidine <=> ADP + 4-Amino-5-hydroxymethyl-2-methylpyrimidine diphosphate (R04509, EC 2.7.4.7). Catalysed by hydroxymethylpyrimidine kinase / phosphomethylpyrimidine kinase / thiamine-phosphate diphosphorylase: K0I63_10870.
(8) 4-Amino-5-hydroxymethyl-2-methylpyrimidine diphosphate + 2-(2-Carboxy-4-methylthiazol-5-yl)ethyl phosphate => Thiamin monophosphate. 4-Amino-5-hydroxymethyl-2-methylpyrimidine diphosphate + 2-(2-Carboxy-4-methylthiazol-5-yl)ethyl phosphate <=> Thiamin monophosphate + Diphosphate + CO2 (R10712, EC 2.5.1.3). Catalysed by hydroxymethylpyrimidine kinase / phosphomethylpyrimidine kinase / thiamine-phosphate diphosphorylase: K0I63_10870.
(9) Thiamin monophosphate => Thiamin diphosphate. ATP + Thiamin monophosphate <=> ADP + Thiamin diphosphate (R00617, EC 2.7.4.16). Catalysed by thiamine-monophosphate kinase: thiL (K0I63_06050).

Thiamine salvage pathway, HMP/HET => TMP (module M00899, partly present):
(1) 5-(2-Hydroxyethyl)-4-methylthiazole => 4-Methyl-5-(2-phosphooxyethyl)thiazole. Reaction R04448. No gene is listed for this step.
(2) New starting compound: 4-Amino-5-hydroxymethyl-2-methylpyrimidine => 4-Amino-2-methyl-5-(phosphooxymethyl)pyrimidine. ATP + 4-Amino-5-hydroxymethyl-2-methylpyrimidine <=> ADP + 4-Amino-2-methyl-5-(phosphooxymethyl)pyrimidine (R03471, EC 2.7.1.49). Catalysed by hydroxymethylpyrimidine kinase / phosphomethylpyrimidine kinase / thiamine-phosphate diphosphorylase: K0I63_10870.
(3) 4-Amino-2-methyl-5-(phosphooxymethyl)pyrimidine => 4-Amino-5-hydroxymethyl-2-methylpyrimidine diphosphate. Reaction R04509 (K0I63_10870), as in step 7 of module M00127.
(4) 4-Amino-5-hydroxymethyl-2-methylpyrimidine diphosphate + 4-Methyl-5-(2-phosphooxyethyl)thiazole => Thiamin monophosphate. 4-Amino-5-hydroxymethyl-2-methylpyrimidine diphosphate + 4-Methyl-5-(2-phosphooxyethyl)thiazole <=> Diphosphate + Thiamin monophosphate (R03223, EC 2.5.1.3). Catalysed by hydroxymethylpyrimidine kinase / phosphomethylpyrimidine kinase / thiamine-phosphate diphosphorylase: K0I63_10870.

Further reactions:
  Thiamin monophosphate => Thiamine. Thiamin monophosphate + H2O <=> Thiamine + Orthophosphate (R02135, EC 3.1.3.1, 3.1.3.100). Catalysed by alkaline phosphatase: K0I63_05870, K0I63_05875, K0I63_16680; ribosome biogenesis GTPase / thiamine phosphate phosphatase: rsgA (K0I63_02825).
  Thiamin diphosphate => Thiamin monophosphate. Thiamin diphosphate + H2O <=> Thiamin monophosphate + Orthophosphate (R00615, EC 3.6.1.-). Catalysed by ribosome biogenesis GTPase / thiamine phosphate phosphatase: rsgA.
  Thiamin diphosphate => Thiamin triphosphate. Thiamin diphosphate + ADP <=> Thiamin triphosphate + AMP (R11319, EC 2.7.4.3). Catalysed by adenylate kinase: adk (K0I63_11550).
  D-Glyceraldehyde 3-phosphate + Pyruvate => 1-Deoxy-D-xylulose 5-phosphate. Pyruvate + D-Glyceraldehyde 3-phosphate <=> 1-Deoxy-D-xylulose 5-phosphate + CO2 (R05636, EC 2.2.1.7). Catalysed by 1-deoxy-D-xylulose-5-phosphate synthase: dxs (K0I63_14325).
  [Enzyme]-cysteine + L-Cysteine => [Enzyme]-S-sulfanylcysteine. [Enzyme]-cysteine + L-Cysteine <=> [Enzyme]-S-sulfanylcysteine + L-Alanine (R07460, EC 2.8.1.7). Catalysed by cysteine desulfurase: K0I63_12005, K0I63_17320.

Modules complete in this genome:
  Thiamine biosynthesis, prokaryotes, AIR (+ DXP/tyrosine) => TMP/TPP (M00127)
